Tetrahydrofolate interconversion in Thiohalobacter thiocyanaticus

Class: One-carbon metabolism. Proteins placed by automatic annotation (unreviewed entries).

Member: glycine hydroxymethyltransferase (EC 2.1.2.1). Genes: glyA (FOKN1_1181, A0A1Z4VPM8), glyA (D6C00_03595, A0A426QHA9)
  (6R)-5,10-methylene-5,6,7,8-tetrahydrofolate + glycine + H2O = (6S)-5,6,7,8-tetrahydrofolate + L-serine [RHEA:15481]
Member: methylenetetrahydrofolate reductase (NADH) (EC 1.5.1.54); methylenetetrahydrofolate reductase [NAD(P)H] (EC 1.5.1.20). Genes: FOKN1_2988 (A0A1Z4VV45), metF (D6C00_09760, A0A426QKE3)
  (6S)-5-methyl-5,6,7,8-tetrahydrofolate + NAD(+) = (6R)-5,10-methylene-5,6,7,8-tetrahydrofolate + NADH + H(+) [RHEA:19821]
Member: methylenetetrahydrofolate dehydrogenase (NADP(+)) (EC 1.5.1.5); methenyltetrahydrofolate cyclohydrolase (EC 3.5.4.9). Genes: folD (D6C00_01825, A0A426QGF5)
  (6R)-5,10-methylene-5,6,7,8-tetrahydrofolate + NADP(+) = (6R)-5,10-methenyltetrahydrofolate + NADPH [RHEA:22812]
  (6R)-5,10-methenyltetrahydrofolate + H2O = (6R)-10-formyltetrahydrofolate + H(+) [RHEA:23700]
Member: methenyltetrahydrofolate cyclohydrolase (EC 3.5.4.9); methylenetetrahydrofolate dehydrogenase (NADP(+)) (EC 1.5.1.5). Genes: folD (FOKN1_1577, A0A1Z4VRD0)
  (6R)-5,10-methenyltetrahydrofolate + H2O = (6R)-10-formyltetrahydrofolate + H(+) [RHEA:23700]
  (6R)-5,10-methylene-5,6,7,8-tetrahydrofolate + NADP(+) = (6R)-5,10-methenyltetrahydrofolate + NADPH [RHEA:22812]
